Protein lipoylation via exogenous pathway in Loxia curvirostra

Class: Protein modification. Proteins placed by automatic annotation (unreviewed entries).

Sub-pathway: protein N(6)-(lipoyl)lysine from lipoate
Step 2 of 2: lipoyl amidotransferase (EC 2.3.1.200). Genes: Lipt1 (LOXCUR_R06987, A0A7K7IFY9)
  N(6)-[(R)-lipoyl]-L-lysyl-[glycine-cleavage complex H protein] + L-lysyl-[lipoyl-carrier protein] = L-lysyl-[glycine-cleavage complex H protein] + N(6)-[(R)-lipoyl]-L-lysyl-[lipoyl-carrier protein] [RHEA:16413]
  (R)-lipoyl-5'-AMP + L-lysyl-[lipoyl-carrier protein] = N(6)-[(R)-lipoyl]-L-lysyl-[lipoyl-carrier protein] + AMP + 2 H(+) [RHEA:20473]
